MapMan bin: Protein biosynthesis > ribosome biogenesis > small ribosomal subunit (SSU) > SSU proteome > component RPS11
Species: Setaria viridis
Database: MapMan bin assignment (PLAZA 5.0)
Identifier: 17.1.3.1.12
Parent bin: Protein biosynthesis > ribosome biogenesis > small ribosomal subunit (SSU) > SSU proteome

Genes assigned to this bin (3):
- LOC117863231 (small ribosomal subunit protein uS17)
- LOC117861635 (small ribosomal subunit protein uS17)
- LOC117863199 (small ribosomal subunit protein uS17)
